AMP biosynthesis via de novo pathway in Aquilegia coerulea

Class: Purine metabolism. Proteins placed by automatic annotation (unreviewed entries).

Sub-pathway: AMP from IMP
Step 1 of 2: adenylosuccinate synthase (EC 6.3.4.4). Genes: PURA (AQUCO_06600029v1, A0A2G5CC15), PURA (AQUCO_02700207v1, A0A2G5D5Q3)
  IMP + L-aspartate + GTP = N(6)-(1,2-dicarboxyethyl)-AMP + GDP + phosphate + 2 H(+) [RHEA:15753]
Step 2 of 2: adenylosuccinate lyase (EC 4.3.2.2). Genes: AQUCO_01500146v1 (A0A2G5DSA0)
  (2S)-2-[5-amino-1-(5-phospho-beta-D-ribosyl)imidazole-4-carboxamido]succinate = 5-amino-1-(5-phospho-beta-D-ribosyl)imidazole-4-carboxamide + fumarate [RHEA:23920]
  N(6)-(1,2-dicarboxyethyl)-AMP = fumarate + AMP [RHEA:16853]
